Novobiocin biosynthesis - Corynebacterium jeikeium
KEGG pathway cjk00401
Organism: Corynebacterium jeikeium (Prokaryotes > Bacteria > Actinomycetota > Corynebacterium)
Derived from the reference map by orthology, which does not show that the pathway is active here.
Class: Metabolism > Biosynthesis of other secondary metabolites

Reactions
L-Tyrosine <=> 3-(4-Hydroxyphenyl)pyruvate. L-Tyrosine + 2-Oxoglutarate <=> 3-(4-Hydroxyphenyl)pyruvate + L-Glutamate (R00734, EC 2.6.1.9). Catalysed by histidinol-phosphate aminotransferase: pat (jk2030), hisC (jk0787).
Prephenate => 3-(4-Hydroxyphenyl)pyruvate. Prephenate + NAD+ <=> 3-(4-Hydroxyphenyl)pyruvate + CO2 + NADH + H+ (R01728, EC 1.3.1.12). Catalysed by prephenate dehydrogenase: tyrA (jk2025).
